Cysteine biosynthesis in Micrococcus luteus NCTC 2665

Genome GCF_000023205.1 (Actinomycetota); 5 of 8 orthologous groups present.

- CysN, Sulfate adenylyltransferase large subunit (COG2895; EC 2.7.7.4): MLUT_RS16515 (WP_010078845.1, 446 aa)
  sulfate + ATP + H(+) = adenosine 5'-phosphosulfate + diphosphate
- CysH, Phosphoadenylyl sulfate (PAPS) reductase (COG0175; EC 1.8.4.8): MLUT_RS16505 (WP_010078847.1, 241 aa), MLUT_RS16510 (WP_010078846.1, 311 aa)
  [thioredoxin]-disulfide + sulfite + adenosine 3',5'-bisphosphate + 2 H(+) = [thioredoxin]-dithiol + 3'-phosphoadenylyl sulfate
- CysI, Sulfite reductase beta subunit (hemoprotein) (COG0155; EC 1.8.1.2): MLUT_RS16500 (WP_010078848.1, 571 aa)
  hydrogen sulfide + 3 NADP(+) + 3 H2O = sulfite + 3 NADPH + 4 H(+)
- CysE, Serine acetyltransferase (COG1045; EC 2.3.1.30): MLUT_RS16245 (WP_010078893.1, 195 aa)
  L-serine + acetyl-CoA = O-acetyl-L-serine + CoA
- CysK, Cysteine synthase (COG0031; EC 2.5.1.47): MLUT_RS16250 (WP_010078892.1, 311 aa), MLUT_RS20285 (WP_010080347.1, 521 aa)
  O-acetyl-L-serine + hydrogen sulfide = L-cysteine + acetate
Not found in this genome: MET3 (COG2046), CysC (COG0529), CysJ (COG0369)
